glycine biosynthesis III

Organism: Sorghum bicolor
Source: SorghumBicolorCyc table of 20230103 (computationally predicted pathway/genome database)

Identifier: GLYSYN-ALA-PWY
Pathway class: Glycine Biosynthesis
Evidence in the reference record: computational

Summary (from the reference record of this pathway):
General Background

Saccharomyces cerevisiae can biosynthesize glycine via three different pathways.

When the cells are grown with glucose as the carbon source, two alternative pathways operate. In one pathway L-threonine aldolase, encoded by GLY1, produces glycine from L-threonine (which is produced from the glycolytic intermediate oxaloacetate) (see glycine biosynthesis IV). In the other pathway glycine is formed from L-serine (a product of 3-phospho-D-glycerate, another glycolytic intermediate) via two serine hydroxymethyltransferases - a cytosolic enzyme (SHMT2) and a mitochondrial enzyme (SHMT1) (see glycine biosynthesis I). The two isoforms are reported to work in opposite directions, depending on the culture conditions [PMID 9398220].

When the cells are grown with a non-fermentable carbon source, such as ethanol and acetate, glycine is produced from glyoxylate, a product of the glyoxylate cycle, by the enzyme alanine--glyoxylate aminotransferase 1 (see glycine biosynthesis III).

About This Pathway

alanine--glyoxylate aminotransferase 1 is one of three different enzymes used for glycine synthesis in Saccharomyces cerevisiae. This enzyme is active only during growth on non-fermentable carbon sources, and enables Saccharomyces cerevisiae to grow on ethanol as sole carbon source, by alleviating the need for glycolytic intermediates as the precursors for glycine [PMID 14745783].

Alanine--glyoxylate transaminase is widely distributed, and has been documented in archaea, bacteria and eukaryota.

Steps:
1. glyoxylate + L-alanine <=> glycine + pyruvate (EC 2.6.1.44; ALANINE--GLYOXYLATE-AMINOTRANSFERASE-RXN)
   enzyme: serine--pyruvate aminotransferase, encoded by Sobic.009G172500, Sobic.007G213700, Sobic.001G488200, Sobic.001G379000, Sobic.002G006600

Genes (5): Sobic.009G172500, Sobic.007G213700, Sobic.001G488200, Sobic.001G379000, Sobic.002G006600
